One subsystem of AGORA2 Lactobacillus animalis ERR2221280, a genome-scale metabolic model of Lactobacillus animalis ERR2221280, version 2.01: 3 reactions and 3 genes.
Reactions are grouped by the subsystem they have in other AGORA2 strains.

- D-Glutamate <=> L-glutamate in the cytoplasm. glutamate racemase (EC 5.1.1.3), encoded by ERR2221280.contigs.RAST.CDS.1074.
- ATP + L-glutamate + Ammonium => ADP + L-glutamine + H+ + phosphate in the cytoplasm. Glutamine Synthetase (EC 6.3.1.2), encoded by ERR2221280.contigs.RAST.CDS.875.
- L-glutamate + H2O + NADP+ <=> 2-Oxoglutarate + H+ + NADPH + Ammonium in the cytoplasm. glutamate dehydrogenase (NADP) (EC 1.4.1.4), encoded by ERR2221280.contigs.RAST.CDS.411.

Genes: ERR2221280.contigs.RAST.CDS.875, ERR2221280.contigs.RAST.CDS.411, ERR2221280.contigs.RAST.CDS.1074

Subsystem: Glutamate metabolism